L-lysine biosynthesis via DAP pathway in Bilifractor porci

Class: Amino-acid biosynthesis. Proteins placed by automatic annotation (unreviewed entries).

Sub-pathway: (S)-tetrahydrodipicolinate from L-aspartate
Step 1 of 4: aspartate kinase (EC 2.7.2.4). Genes: FYJ60_01090 (A0A7X2TNG2)
  L-aspartate + ATP = 4-phospho-L-aspartate + ADP [RHEA:23776]
Step 3 of 4: 4-hydroxy-tetrahydrodipicolinate synthase (EC 4.3.3.7). Genes: dapA (FYJ60_10045, A0A7X2TQ51)
  L-aspartate 4-semialdehyde + pyruvate = (2S,4S)-4-hydroxy-2,3,4,5-tetrahydrodipicolinate + H2O + H(+) [RHEA:34171]
Step 4 of 4: 4-hydroxy-tetrahydrodipicolinate reductase (EC 1.17.1.8). Genes: dapB (FYJ60_10040, A0A7X2TNV5)
  (S)-2,3,4,5-tetrahydrodipicolinate + NADP(+) + H2O = (2S,4S)-4-hydroxy-2,3,4,5-tetrahydrodipicolinate + NADPH + H(+) [RHEA:35331]
  (S)-2,3,4,5-tetrahydrodipicolinate + NAD(+) + H2O = (2S,4S)-4-hydroxy-2,3,4,5-tetrahydrodipicolinate + NADH + H(+) [RHEA:35323]

Sub-pathway: LL-2,6-diaminopimelate from (S)-tetrahydrodipicolinate (aminotransferase route)
Step 1 of 1: LL-diaminopimelate aminotransferase (EC 2.6.1.83). Genes: dapL (FYJ60_00785, A0A7X2TNB2)
  (2S,6S)-2,6-diaminopimelate + 2-oxoglutarate = (S)-2,3,4,5-tetrahydrodipicolinate + L-glutamate + H2O + H(+) [RHEA:23988]

Sub-pathway: DL-2,6-diaminopimelate from LL-2,6-diaminopimelate
Step 1 of 1: diaminopimelate epimerase (EC 5.1.1.7). Genes: dapF (FYJ60_03630, A0A7X2P725)
  (2S,6S)-2,6-diaminopimelate = meso-2,6-diaminopimelate [RHEA:15393]

Not placed at a step:
Other members. Genes: asd (FYJ60_01305, A0A7X2P6I3)
